# Methane metabolism - Psychrobacillus psychrotolerans
KEGG pathway ppst00680
Organism: Psychrobacillus psychrotolerans (Prokaryotes > Bacteria > Bacilli > Psychrobacillus)
Projected from a reference pathway through KEGG orthologs, so not all of it need apply to this organism.
Only part of this genome's gene assignments is listed here.
Class: Metabolism > Energy metabolism

[Reactions]
- 2-Phospho-D-glycerate <=> Phosphoenolpyruvate. 2-Phospho-D-glycerate <=> Phosphoenolpyruvate + H2O (R00658, EC 4.2.1.11). Catalysed by enolase 1/2/3: eno (ACN6MU_10680).
- Acetate <=> Acetyl-CoA. ATP + Acetate + CoA <=> AMP + Diphosphate + Acetyl-CoA (R00235, EC 6.2.1.1). Catalysed by acetyl-CoA synthetase: mbcS (ACN6MU_08995), acsA (ACN6MU_09105).
- D-Fructose 1,6-bisphosphate => D-Fructose 6-phosphate. D-Fructose 1,6-bisphosphate + H2O <=> D-Fructose 6-phosphate + Orthophosphate (R00762, EC 3.1.3.11). Catalysed by fructose-1,6-bisphosphatase II: glpX (ACN6MU_12695).
